Fatty acid biosynthesis in Pantoea deleyi

Class: Lipid metabolism. Proteins placed by automatic annotation (unreviewed entries).

Member: enoyl-[acyl-carrier-protein] reductase (NADH) (EC 1.3.1.9). Genes: fabI (FJW01_15940, A0A506PYL9)
  a 2,3-saturated acyl-[ACP] + NAD(+) = a (2E)-enoyl-[ACP] + NADH + H(+) [RHEA:10240]
Member: beta-ketoacyl-[acyl-carrier-protein] synthase III (EC 2.3.1.180). Genes: fabH (FJW01_14220, A0A506Q573)
  malonyl-[ACP] + acetyl-CoA + H(+) = 3-oxobutanoyl-[ACP] + CO2 + CoA [RHEA:12080]
Member: 3-hydroxyacyl-[acyl-carrier-protein] dehydratase (EC 4.2.1.59); trans-2-decenoyl-[acyl-carrier-protein] isomerase (EC 5.3.3.14). Genes: fabA (FJW01_13650, A0A506Q4U8)
  a (3R)-hydroxyacyl-[ACP] = a (2E)-enoyl-[ACP] + H2O [RHEA:13097]
  (3R)-hydroxydecanoyl-[ACP] = (2E)-decenoyl-[ACP] + H2O [RHEA:41860]
  (2E)-decenoyl-[ACP] = (3Z)-decenoyl-[ACP] [RHEA:23568]
Member: 3-oxoacyl-[acyl-carrier-protein] reductase (EC 1.1.1.100). Genes: fabG (FJW01_14230, A0A506Q675)
  a (3R)-hydroxyacyl-[ACP] + NADP(+) = a 3-oxoacyl-[ACP] + NADPH + H(+) [RHEA:17397]
Member: beta-ketoacyl-[acyl-carrier-protein] synthase I (EC 2.3.1.41). Genes: fabB (FJW01_06595, A0A506QAH5)
  a fatty acyl-[ACP] + malonyl-[ACP] + H(+) = a 3-oxoacyl-[ACP] + holo-[ACP] + CO2 [RHEA:22836]
  (3Z)-decenoyl-[ACP] + malonyl-[ACP] + H(+) = 3-oxo-(5Z)-dodecenoyl-[ACP] + holo-[ACP] + CO2 [RHEA:54940]
Member: beta-ketoacyl-[acyl-carrier-protein] synthase I (EC 2.3.1.41); beta-ketoacyl-[acyl-carrier-protein] synthase II (EC 2.3.1.179). Genes: fabF (FJW01_14240, A0A506Q937)
  a fatty acyl-[ACP] + malonyl-[ACP] + H(+) = a 3-oxoacyl-[ACP] + holo-[ACP] + CO2 [RHEA:22836]
  (9Z)-hexadecenoyl-[ACP] + malonyl-[ACP] + H(+) = 3-oxo-(11Z)-octadecenoyl-[ACP] + holo-[ACP] + CO2 [RHEA:55040]
Member: [acyl-carrier-protein] S-malonyltransferase (EC 2.3.1.39). Genes: fabD (FJW01_14225, A0A506Q4I4)
  holo-[ACP] + malonyl-CoA = malonyl-[ACP] + CoA [RHEA:41792]
Other members. Genes: accB (FJW01_18670, A0A506PVC7), acpP (FJW01_13940, A0A506Q3X0), acpP (FJW01_14235, A0A506Q4X3), FJW01_13985 (A0A506Q507), FJW01_14000 (A0A506Q5A4)
